Organism: Cucumis sativus L.
Source: MapMan bin assignment (PLAZA 5.0)

Genes assigned to this bin (1):
- CsaV3_4G029790

MapMan bin: Protein biosynthesis > organelle machinery > mitochondrial ribosome > large ribosomal subunit proteome > component mtRPL18
Identifier: 17.7.1.1.17
Parent bin: Protein biosynthesis > organelle machinery > mitochondrial ribosome > large ribosomal subunit proteome
